# Nicotinate and nicotinamide metabolism - Sediminibacillus dalangtanensis
KEGG pathway sedd00760
Organism: Sediminibacillus dalangtanensis (Prokaryotes > Bacteria > Bacilli > Sediminibacillus)
Projected from a reference pathway through KEGG orthologs, so not all of it need apply to this organism.
Class: Metabolism > Metabolism of cofactors and vitamins

NAD biosynthesis, aspartate => quinolinate => NAD (module M00115, complete in this genome):
Step 1: L-Aspartate => Iminoaspartate. L-Aspartate + Oxygen <=> Iminoaspartate + Hydrogen peroxide (R00481, EC 1.4.3.16). Catalysed by L-aspartate oxidase: nadB (ERJ70_19430).
Step 2: Iminoaspartate => Quinolinate. Quinolinate + 2 H2O + Orthophosphate <=> Iminoaspartate + Glycerone phosphate (R04292, EC 2.5.1.72). Catalysed by quinolinate synthase: nadA (ERJ70_19440).
Step 3: Quinolinate => Nicotinate D-ribonucleotide. Nicotinate D-ribonucleotide + Diphosphate + CO2 <=> Quinolinate + 5-Phospho-alpha-D-ribose 1-diphosphate (R03348, EC 2.4.2.19). Catalysed by nicotinate-nucleotide pyrophosphorylase (carboxylating): nadC (ERJ70_19435).
Step 4: Nicotinate D-ribonucleotide <=> Deamino-NAD+. ATP + Nicotinate D-ribonucleotide <=> Diphosphate + Deamino-NAD+ (R03005, EC 2.7.7.18). Catalysed by nicotinate-nucleotide adenylyltransferase: ERJ70_11675.
Step 5: Deamino-NAD+ => NAD+. ATP + Deamino-NAD+ + Ammonia <=> AMP + Diphosphate + NAD+ (R00189, EC 6.3.1.5). Catalysed by NAD+ synthase: nadE (ERJ70_11965).

Further reactions:
* Nicotinate D-ribonucleotide <=> Nicotinate. Nicotinate D-ribonucleotide + Diphosphate + ADP + Orthophosphate <=> Nicotinate + 5-Phospho-alpha-D-ribose 1-diphosphate + ATP + H2O + H+ (R01724, EC 6.3.4.21). Catalysed by nicotinate phosphoribosyltransferase: ERJ70_12850.
* Nicotinate D-ribonucleotide => Nicotinate D-ribonucleoside. Nicotinate D-ribonucleotide + H2O <=> Nicotinate D-ribonucleoside + Orthophosphate (R03346, EC 3.1.3.5). Catalysed by 5'-nucleotidase: ERJ70_16640.
* Nicotinate D-ribonucleoside <=> Nicotinate. Nicotinate D-ribonucleoside + Orthophosphate <=> Nicotinate + alpha-D-Ribose 1-phosphate + H+ (R02295, EC 2.4.2.1). Catalysed by purine-nucleoside phosphorylase: ERJ70_10645; purine-nucleoside phosphorylase: deoD (ERJ70_13285).
* Nicotinamide D-ribonucleotide <=> NAD+. ATP + Nicotinamide D-ribonucleotide <=> Diphosphate + NAD+ (R00137, EC 2.7.7.18). Catalysed by nicotinate-nucleotide adenylyltransferase: ERJ70_11675.
* NAD+ => NADP+. ATP + NAD+ <=> ADP + NADP+ (R00104, EC 2.7.1.23). Catalysed by NAD+ kinase: ERJ70_04940, ERJ70_12730.
* NAD+ => Nicotinamide. NAD+ + Histone N6-acetyl-L-lysine + H2O <=> Nicotinamide + Histone-L-lysine + O-Acetyl-ADP-ribose + H+ (R10633, EC 2.3.1.286). Catalysed by NAD-dependent protein deacetylase/lipoamidase: ERJ70_18120.
* NAD+ => Nicotinamide. NAD+ + Protein N6-acetyl-L-lysine + H2O <=> Nicotinamide + Protein lysine + O-Acetyl-ADP-ribose + H+ (R10634, EC 2.3.1.286). Catalysed by NAD-dependent protein deacetylase/lipoamidase: ERJ70_18120.
* Nicotinamide D-ribonucleotide => Nicotinamide-beta-riboside. Nicotinamide D-ribonucleotide + H2O <=> Nicotinamide-beta-riboside + Orthophosphate (R02323, EC 3.1.3.5). Catalysed by 5'-nucleotidase: ERJ70_16640.
* Nicotinamide-beta-riboside <=> Nicotinamide. Nicotinamide-beta-riboside + Orthophosphate <=> Nicotinamide + alpha-D-Ribose 1-phosphate (R02294, EC 2.4.2.1). Catalysed by purine-nucleoside phosphorylase: ERJ70_10645; purine-nucleoside phosphorylase: deoD.

Modules complete in this genome:
* NAD biosynthesis, aspartate => quinolinate => NAD (M00115)
